Teichoic acid biosynthesis - Streptococcus iniae ISNO
KEGG pathway sio00552
Organism: Streptococcus iniae ISNO (Prokaryotes > Bacteria > Bacilli > Streptococcus)
Derived from the reference map by orthology, which does not show that the pathway is active here.
Class: Metabolism > Glycan biosynthesis and metabolism

Teichoic acids (TAs) are a class of cell surface glycopolymers found in the cell wall of Gram-positive bacteria. They are anionic polymers consisting of glycerol phosphate (GroP) or ribitol phosphate (RboP) repeat units linked by phosphodiester bonds. There are two types of teichoic acids: wall teichoic acid (WTA), which is attached to peptidoglycan by a disaccharide linkage unit, and lipoteichoic acid (LTA), which is attached to the plasma membrane by the Glc-DAG anchor. The repat units of both WTA and LTA may further be modified by glycosyl residues and/or D-alanine esters, generating structural variations.

## Reactions
- di-trans,poly-cis-Undecaprenyl diphosphate => di-trans,poly-cis-Undecaprenyl phosphate. di-trans,poly-cis-Undecaprenyl diphosphate + H2O <=> di-trans,poly-cis-Undecaprenyl phosphate + Orthophosphate (R05627, EC 3.6.1.27). Catalysed by undecaprenyl-diphosphatase: DW64_02010.
- D-Alanine + (DAG)1 (Glc)2 (GlcNAc)1 (Gro)2 (*)1 (P)2 => (Ala)1 (DAG)1 (Glc)2 (GlcNAc)1 (Gro)2 (*)1 (P)2. ATP + D-Alanine + G13185 <=> AMP + Diphosphate + G13186 (R12812, EC 6.1.1.13). Catalysed by D-alanine--poly(phosphoribitol) ligase subunit 1: DW64_03500; membrane protein involved in D-alanine export: DW64_03505; D-alanine transfer protein: DW64_03515; D-alanine--poly(phosphoribitol) ligase subunit 2: DW64_03510.
- D-Alanine + (DAG)1 (Gal)2 (Glc)1 (Gro)2 (*)1 (P)2 => (Ala)1 (DAG)1 (Gal)2 (Glc)1 (Gro)2 (*)1 (P)2. ATP + D-Alanine + G13192 <=> AMP + Diphosphate + G13193 (R12904, EC 6.1.1.13). Catalysed by D-alanine--poly(phosphoribitol) ligase subunit 1: DW64_03500; membrane protein involved in D-alanine export: DW64_03505; D-alanine transfer protein: DW64_03515; D-alanine--poly(phosphoribitol) ligase subunit 2: DW64_03510.
- UDP-N-acetyl-D-glucosamine + di-trans,poly-cis-Undecaprenyl phosphate => N-Acetyl-alpha-D-glucosaminyl-diphospho-ditrans,octacis-undecaprenol. UDP-N-acetyl-D-glucosamine + di-trans,poly-cis-Undecaprenyl phosphate <=> N-Acetyl-alpha-D-glucosaminyl-diphospho-ditrans,octacis-undecaprenol + UMP (R12859, EC 2.7.8.33). Catalysed by UDP-GlcNAc:undecaprenyl-phosphate/decaprenyl-phosphate GlcNAc-1-phosphate transferase: DW64_02020.
- D-Alanine + alpha-Glycosylated WTA => (Ala)1 (Glc)1 (GlcNAc)1 (Gro)2 (ManNAc)1 (*)1 (P)2 (PP-Und)1. ATP + D-Alanine + alpha-Glycosylated WTA <=> AMP + Diphosphate + G13180 (R12863, EC 6.1.1.13). Catalysed by D-alanine--poly(phosphoribitol) ligase subunit 1: DW64_03500; membrane protein involved in D-alanine export: DW64_03505; D-alanine transfer protein: DW64_03515; D-alanine--poly(phosphoribitol) ligase subunit 2: DW64_03510.
- D-Alanine + beta-Glycosylated WTA => (Ala)1 (Glc)1 (GlcNAc)1 (Gro)1 (ManNAc)1 (Rib-ol)2 (*)1 (P)3 (PP-Und)1. ATP + D-Alanine + beta-Glycosylated WTA <=> AMP + Diphosphate + G13171 (R12867, EC 6.1.1.13). Catalysed by D-alanine--poly(phosphoribitol) ligase subunit 1: DW64_03500; membrane protein involved in D-alanine export: DW64_03505; D-alanine transfer protein: DW64_03515; D-alanine--poly(phosphoribitol) ligase subunit 2: DW64_03510.
- D-Alanine + alpha-O-GlcNAcylated WTA => (Ala)1 (GlcNAc)2 (Gro)2 (ManNAc)1 (Rib-ol)1 (*)1 (P)3 (PP-Und)1. ATP + D-Alanine + alpha-O-GlcNAcylated WTA <=> AMP + Diphosphate + G13175 (R12871, EC 6.1.1.13). Catalysed by D-alanine--poly(phosphoribitol) ligase subunit 1: DW64_03500; membrane protein involved in D-alanine export: DW64_03505; D-alanine transfer protein: DW64_03515; D-alanine--poly(phosphoribitol) ligase subunit 2: DW64_03510.
- D-Alanine + beta-O-GlcNAcylated WTA => (Ala)1 (GlcNAc)2 (Gro)2 (ManNAc)1 (Rib-ol)1 (*)1 (P)3 (PP-Und)1. ATP + D-Alanine + beta-O-GlcNAcylated WTA <=> AMP + Diphosphate + G13177 (R12873, EC 6.1.1.13). Catalysed by D-alanine--poly(phosphoribitol) ligase subunit 1: DW64_03500; membrane protein involved in D-alanine export: DW64_03505; D-alanine transfer protein: DW64_03515; D-alanine--poly(phosphoribitol) ligase subunit 2: DW64_03510.
- D-Alanine + (GlcNAc)2 (Gro)2 (ManNAc)1 (Rib-ol)1 (*)1 (P)3 (PP-Und)1 => (Ala)1 (GlcNAc)2 (Gro)2 (ManNAc)1 (Rib-ol)1 (*)1 (P)3 (PP-Und)1. ATP + D-Alanine + G13178 <=> AMP + Diphosphate + G13179 (R12875, EC 6.1.1.13). Catalysed by D-alanine--poly(phosphoribitol) ligase subunit 1: DW64_03500; membrane protein involved in D-alanine export: DW64_03505; D-alanine transfer protein: DW64_03515; D-alanine--poly(phosphoribitol) ligase subunit 2: DW64_03510.
- UDP-N-acetyl-alpha-D-glucosamine => UDP-2-acetamido-4-dehydro-2,6-dideoxyglucose. UDP-N-acetyl-alpha-D-glucosamine <=> UDP-2-acetamido-4-dehydro-2,6-dideoxyglucose + H2O (R10266, EC 4.2.1.135). Catalysed by UDP-N-acetylglucosamine 4,6-dehydratase: DW64_04025.
- Phosphatidylglycerol + Glc2-DAG => GroP-Glc2DAG. Phosphatidylglycerol + Glc2-DAG <=> 1,2-Diacyl-sn-glycerol + GroP-Glc2DAG (R12900, EC 2.7.8.20). Catalysed by lipoteichoic acid synthase: DW64_05600, DW64_08525.
- Phosphatidylglycerol + GroP-Glc2DAG => Polyglycerolphosphate lipoteichoic acid. n Phosphatidylglycerol + GroP-Glc2DAG <=> n 1,2-Diacyl-sn-glycerol + Polyglycerolphosphate lipoteichoic acid (R12901). Catalysed by lipoteichoic acid synthase: DW64_05600, DW64_08525.
- UDP-D-glucose + 1,2-Diacyl-sn-glycerol => alpha-Glc-DAG. UDP-D-glucose + 1,2-Diacyl-sn-glycerol <=> UDP + alpha-Glc-DAG (R12902, EC 2.4.1.337). Catalysed by 1,2-diacylglycerol 3-alpha-glucosyltransferase: DW64_06710.
- Phosphatidylglycerol + GroP-Gal-Glc-DAG => Polyglycerolphosphate lipoteichoic acid. n Phosphatidylglycerol + GroP-Gal-Glc-DAG <=> n 1,2-Diacyl-sn-glycerol + Polyglycerolphosphate lipoteichoic acid (R12813). Catalysed by lipoteichoic acid synthase: DW64_05600, DW64_08525.

## Other genes on the map
- DW64_03275: LytR family transcriptional regulator [K01005; EC 2.7.8.-]
- DW64_04005: LytR family transcriptional regulator [K01005; EC 2.7.8.-]
- DW64_08095: transporter [K01005; EC 2.7.8.-]
